# Lipid metabolism > fatty acid biosynthesis > fatty acid desaturation

Organism: Zea mays
Source: MapMan bin assignment (PLAZA 5.0)

Lipid metabolism > fatty acid biosynthesis > fatty acid desaturation > electron supply (12):
- LOC100126901 (ferric-chelate reductase (NADH)2)
- LOC100191335 (ferric-chelate reductase (NADH)1)
- LOC100216924 (uncharacterized LOC100216924)
- LOC100272754 (uncharacterized LOC100272754)
- LOC100381910 (uncharacterized LOC100381910)
- LOC100383035 (uncharacterized LOC100383035)
- LOC103625878 (cytochrome b5)
- LOC103627487 (cytochrome b5)
- LOC109943508 (cytochrome b5)
- LOC109943550 (cytochrome b5)
- Zm00001eb267040
- Zm00001eb362250

Lipid metabolism > fatty acid biosynthesis > fatty acid desaturation > delta-9 stearoyl-ACP desaturase (10):
- LOC100284776 (acyl-desaturase)
- LOC100284715 (uncharacterized LOC100284715)
- LOC100192652 (uncharacterized LOC100192652)
- LOC100382139 (stearoyl-acyl-carrier-protein desaturase10)
- LOC103638337 (acyl-[acyl-carrier-protein] desaturase 6, chloroplastic-like)
- LOC100194244 (uncharacterized LOC100194244)
- LOC100284973 (uncharacterized LOC100284973)
- LOC100283843 (uncharacterized LOC100283843)
- LOC100191672 (uncharacterized LOC100191672)
- Zm00001eb405090

Lipid metabolism > fatty acid biosynthesis > fatty acid desaturation > delta-12/delta-15 fatty acid desaturase (FAD2/3/6-8) (12):
LOC100381639 LOC100281245 LOC542222 Zm00001eb442020 LOC103644592 LOC100101547 LOC100282744 LOC100273207 LOC103631986 LOC100191328 LOC103640919 LOC100283566

Lipid metabolism > fatty acid biosynthesis > fatty acid desaturation > trans-delta-3-hexadecenoic acid phosphatidylglycerol desaturase (FAD4) (2):
- LOC103641109 (fatty acid desaturase 4, chloroplastic)
- FAD4_0

Identifier: 5.1.7
Parent bin: Lipid metabolism > fatty acid biosynthesis
Child terms with annotated genes: Lipid metabolism > fatty acid biosynthesis > fatty acid desaturation > electron supply (12); Lipid metabolism > fatty acid biosynthesis > fatty acid desaturation > delta-9 stearoyl-ACP desaturase (10); Lipid metabolism > fatty acid biosynthesis > fatty acid desaturation > delta-12/delta-15 fatty acid desaturase (FAD2/3/6-8) (12); Lipid metabolism > fatty acid biosynthesis > fatty acid desaturation > trans-delta-3-hexadecenoic acid phosphatidylglycerol desaturase (FAD4) (2)
